Protoporphyrin-IX biosynthesis in Mycobacterium paraffinicum

Class: Porphyrin-containing compound metabolism. Proteins placed by automatic annotation (unreviewed entries).

Sub-pathway: 5-aminolevulinate from L-glutamyl-tRNA(Glu)
Step 1 of 2: glutamyl-tRNA reductase (EC 1.2.1.70). Genes: hemA (BRW65_02460, A0A1Q4I328)
  (S)-4-amino-5-oxopentanoate + tRNA(Glu) + NADP(+) = L-glutamyl-tRNA(Glu) + NADPH + H(+) [RHEA:12344]
Step 2 of 2: glutamate-1-semialdehyde 2,1-aminomutase (EC 5.4.3.8). Genes: hemL (BRW65_02375, A0A1Q4I346)
  (S)-4-amino-5-oxopentanoate = 5-aminolevulinate [RHEA:14265]

Sub-pathway: coproporphyrinogen-III from 5-aminolevulinate
Step 1 of 4: porphobilinogen synthase (EC 4.2.1.24). Genes: BRW65_02445 (A0A1Q4I353)
  2 5-aminolevulinate = porphobilinogen + 2 H2O + H(+) [RHEA:24064]
Step 4 of 4: uroporphyrinogen decarboxylase (EC 4.1.1.37). Genes: hemE (BRW65_18640, A0A1Q4HRA8)
  uroporphyrinogen III + 4 H(+) = coproporphyrinogen III + 4 CO2 [RHEA:19865]
